Organism: Fusarium odoratissimum. Proteins placed by automatic annotation (unreviewed entries).

Sub-pathway: myo-inositol from D-glucose 6-phosphate
Step 1 of 2: inositol-3-phosphate synthase (EC 5.5.1.4). Genes: FOC4_g10013951 (N1RDH3), FOC4_g10013952 (N1RN90)
  D-glucose 6-phosphate = 1D-myo-inositol 3-phosphate [RHEA:10716]
Step 2 of 2: inositol-phosphate phosphatase (EC 3.1.3.25). Genes: FOC4_g10012110 (N1R7A9), FOC4_g10006861 (N1RLP3)
  a myo-inositol phosphate + H2O = myo-inositol + phosphate [RHEA:24056]

Pathway: myo-inositol biosynthesis (polyol metabolism) in Fusarium odoratissimum.
